DNA replication initiation

Organism: Saccharomyces cerevisiae
Source: Reactome R-SCE-68952; GO: DNA replication initiation (GO:0006270)

Inferred computationally, by protein orthology, from the curated human pathway; names of forms and residue numbers follow that pathway's proteins.

Evidence (PubMed): 6693436, 11395402

Parent pathway: Synthesis of DNA

Steps in order:

1. The primase component of DNA polymerase:primase synthesizes a 6-10 nucleotide RNA primer at the origin
Inputs: NTP(4-) + DNA polymerase alpha:primase:DNA polymerase alpha:origin complex
Outputs: DNA polymerase epsilon + RNA primer:origin duplex:DNA polymerase alpha:primase complex
Compartment: nucleoplasm
Enzyme or catalyst: DNA polymerase alpha:primase:DNA polymerase alpha:origin complex, DNA-directed RNA polymerase activity (active unit: DNA polymerase alpha:primase) (EC 2.7.7.6)
Where:
  NTP(4-) = nucleoside 5'-triphoshate(4-)
  DNA polymerase alpha:primase:DNA polymerase alpha:origin complex = complex of DNA polymerase epsilon:origin complex, DNA polymerase alpha:primase
  DNA polymerase epsilon:origin complex = complex of DNA polymerase epsilon, ARS
  DNA polymerase epsilon = complex of DPB2, Homologues of POLE4, POLE (POL2), DPB4
  Homologues of POLE4 = any of DPB3, DLS1
  DNA polymerase alpha:primase = complex of POL12, POLA1 (POL1), PRIM1:PRIM2
  PRIM1:PRIM2 = complex of PRI1, PRIM2 (PRI2)
  RNA primer:origin duplex:DNA polymerase alpha:primase complex = complex of ARS, DNA polymerase alpha:primase, RNA primer
Evidence (PubMed): 6693436
Follows, from another pathway: DNA polymerase alpha:primase binds at the origin (in Activation of the pre-replicative complex)
Leads to: step 2

2. The polymerase component of DNA polymerase alpha:primase synthesizes a 20-nucleotide primer at the origin
Inputs: TTP + dATP + dCTP + RNA primer:origin duplex:DNA polymerase alpha:primase complex + dGTP
Outputs: RNA primer-DNA primer:origin duplex
Compartment: nucleoplasm
Enzyme or catalyst: DNA polymerase alpha:primase, DNA-directed DNA polymerase activity (EC 2.7.7.7)
Where:
  TTP = dTTP(4-)
  RNA primer-DNA primer:origin duplex = complex of DNA primer, RNA primer:origin duplex:DNA polymerase alpha:primase complex
Evidence (PubMed): 6094569
Leads on, in another pathway, to: Detection of damage during initiation of DNA synthesis in S-phase (in Inhibition of replication initiation of damaged DNA by RB1/E2F1); RFC binding displaces Pol Alpha (in Polymerase switching)

Genes (9): DLS1, DPB2, DPB3, DPB4, POL1, POL12, POL2, PRI1, PRI2